Purine nucleoside salvage in Desulfuribacillus alkaliarsenatis

Class: Purine metabolism. Proteins placed by automatic annotation (unreviewed entries).

Member: purine-nucleoside phosphorylase (EC 2.4.2.1). Genes: BHF68_09540 (A0A1E5G029)
  a purine D-ribonucleoside + phosphate = a purine nucleobase + alpha-D-ribose 1-phosphate [RHEA:19805]
Member: purine-nucleoside phosphorylase (EC 2.4.2.1). Genes: BHF68_02020 (A0A1E5G5V2)
  a purine 2'-deoxy-D-ribonucleoside + phosphate = a purine nucleobase + 2-deoxy-alpha-D-ribose 1-phosphate [RHEA:36431]
